Pathway: Glutathione metabolism - Allosphingosinicella flava
KEGG pathway sflv00480
Organism: Allosphingosinicella flava (Prokaryotes > Bacteria > Alphaproteobacteria > Allosphingosinicella)
The steps and any description are KEGG's general ones. This genome's genes are matched to them by orthology.
Class: Metabolism > Metabolism of other amino acids

Glutathione biosynthesis, glutamate => glutathione (module M00118, complete in this genome)
Step 1: L-Glutamate => gamma-L-Glutamyl-L-cysteine. ATP + L-Glutamate + L-Cysteine <=> ADP + Orthophosphate + gamma-L-Glutamyl-L-cysteine (R00894, EC 6.3.2.2). Catalysed by glutamate---cysteine ligase: IC614_11900.
Step 2: gamma-L-Glutamyl-L-cysteine => Glutathione. ATP + gamma-L-Glutamyl-L-cysteine + Glycine <=> ADP + Orthophosphate + Glutathione (R00497, EC 6.3.2.3). Catalysed by glutathione synthase: gshB (IC614_01220).

Further reactions
NADPH + Glutathione disulfide => NADP+ + Glutathione. 2 Glutathione + NADP+ <=> Glutathione disulfide + NADPH + H+ (R00115, EC 1.8.1.7). Catalysed by glutathione reductase (NADPH): gorA (IC614_06055).
Glutathione => Cys-Gly + L-Glutamate. Glutathione + H2O <=> Cys-Gly + L-Glutamate (R00494, EC 3.4.19.13). Catalysed by gamma-glutamyltranspeptidase / glutathione hydrolase: ggt (IC614_10000).
Cys-Gly => Glycine + L-Cysteine. Cys-Gly + H2O <=> L-Cysteine + Glycine (R00899, EC 3.4.11.1, 3.4.11.2). Catalysed by leucyl aminopeptidase: IC614_03410, IC614_04975; aminopeptidase N: pepN (IC614_07845).
Glutathione + L-Amino acid => (5-L-Glutamyl)-L-amino acid + Cys-Gly. Glutathione + L-Amino acid <=> Cys-Gly + (5-L-Glutamyl)-L-amino acid (R01262, EC 2.3.2.2). Catalysed by gamma-glutamyltranspeptidase / glutathione hydrolase: ggt.
RX + Glutathione => R-S-Glutathione. RX + Glutathione <=> Halide + R-S-Glutathione (R03522, EC 2.5.1.18). Catalysed by glutathione S-transferase: IC614_02385, IC614_03840, IC614_05685, IC614_08880, IC614_11650.
R-S-Glutathione => R-S-Cysteinylglycine + L-Glutamate. R-S-Glutathione + H2O <=> R-S-Cysteinylglycine + L-Glutamate (R03916, EC 2.3.2.2). Catalysed by gamma-glutamyltranspeptidase / glutathione hydrolase: ggt.
R-S-Cysteinylglycine => S-Substituted L-cysteine + Glycine. R-S-Cysteinylglycine + H2O <=> S-Substituted L-cysteine + Glycine (R04951, EC 3.4.11.1, 3.4.11.2). Catalysed by leucyl aminopeptidase: IC614_03410, IC614_04975; aminopeptidase N: pepN.
Glutathione => Glutathione disulfide. 2 Glutathione + ROOH <=> Glutathione disulfide + H2O + ROH (R12578, EC 1.11.1.27). Catalysed by glutaredoxin/glutathione-dependent peroxiredoxin: IC614_04140.
NADP+ => NADPH. Isocitrate + NADP+ <=> 2-Oxoglutarate + CO2 + NADPH + H+ (R00267, EC 1.1.1.42). Catalysed by isocitrate dehydrogenase: IC614_03815.
NADP+ => NADPH. beta-D-Glucose 6-phosphate + NADP+ <=> D-Glucono-1,5-lactone 6-phosphate + NADPH + H+ (R02736, EC 1.1.1.363, 1.1.1.49). Catalysed by glucose-6-phosphate 1-dehydrogenase: zwf (IC614_06260).
L-Ornithine => Putrescine. L-Ornithine <=> Putrescine + CO2 (R00670, EC 4.1.1.17). Catalysed by ornithine decarboxylase: IC614_04440.

Modules complete in this genome
Glutathione biosynthesis, glutamate => glutathione (M00118)
